Organism: Thermomonospora umbrina. Proteins placed by automatic annotation (unreviewed entries).

Member: glycerol-3-phosphate dehydrogenase [NAD(P)(+)] (EC 1.1.1.94); glycerol-3-phosphate dehydrogenase (NAD(+)) (EC 1.1.1.8). Genes: gpsA (DFJ69_4530, A0A3D9STU1)
  sn-glycerol 3-phosphate + NAD(+) = dihydroxyacetone phosphate + NADH + H(+) [RHEA:11092]
  sn-glycerol 3-phosphate + NADP(+) = dihydroxyacetone phosphate + NADPH + H(+) [RHEA:11096]

Pathway: glycerophospholipid metabolism (membrane lipid metabolism) in Thermomonospora umbrina.
